superpathway of sucrose and starch metabolism I (non-photosynthetic tissue)

Organism: Zea mays NC358
Source: MaizeGDB_E2P2_NC358 E2P2 pathway table (computationally predicted pathway/genome database)

Reaction steps:
1. α-D-glucose 6-phosphate <=> β-D-glucose 6-phosphate (EC 5.1.3.15; GLUCOSE-6-PHOSPHATE-1-EPIMERASE-RXN; spontaneous)
   enzyme: glucose-6-phosphate 1-epimerase, encoded by Zm00037ab067900, Zm00037ab158760, Zm00037ab179160, Zm00037ab209030, Zm00037ab300680, Zm00037ab314270, Zm00037ab418810
2. UDP-α-D-glucose + diphosphate <=> α-D-glucopyranose 1-phosphate + UTP + H+ (EC 2.7.7.64, 2.7.7.9; GLUC1PURIDYLTRANS-RXN)
   enzyme: UTP-monosaccharide-1-phosphate uridylyltransferase, encoded by Zm00037ab177070, Zm00037ab218130, Zm00037ab229260, Zm00037ab239880, Zm00037ab277080, Zm00037ab355440
[starch biosynthesis]
3. β-D-fructofuranose 6-phosphate <=> α-D-glucose 6-phosphate (EC 5.3.1.9; PGLUCISOM-RXN)
   enzyme: glucose-6-phosphate isomerase, encoded by Zm00037ab059370, Zm00037ab101020, Zm00037ab228970, Zm00037ab319660
4. D-glucopyranose 6-phosphate <=> α-D-glucopyranose 1-phosphate (EC 5.4.2.2; PHOSPHOGLUCMUT-RXN)
   enzyme: phosphoglucomutase (alpha-D-glucose-1,6-bisphosphate-dependent), encoded by Zm00037ab055420, Zm00037ab079770, Zm00037ab160640, Zm00037ab218550, Zm00037ab278700, Zm00037ab310750, Zm00037ab313300
5. H+ + α-D-glucopyranose 1-phosphate + ATP => ADP-α-D-glucose + diphosphate (EC 2.7.7.27; GLUC1PADENYLTRANS-RXN)
   enzyme: glucose-1-phosphate adenylyltransferase, encoded by Zm00037ab043250, Zm00037ab056620, Zm00037ab075150, Zm00037ab097570, Zm00037ab122610, Zm00037ab159930, Zm00037ab171100, Zm00037ab177670, Zm00037ab187680, Zm00037ab237130, Zm00037ab301360, Zm00037ab308290
6. ADP-α-D-glucose + a (1→4)-α-D-glucan => ADP + a (1→4)-α-D-glucan (EC 2.4.1.21; GLYCOGENSYN-RXN)
   enzyme: starch synthase, encoded by Zm00037ab070250, Zm00037ab157900, Zm00037ab161810, Zm00037ab165350, Zm00037ab193480, Zm00037ab196390, Zm00037ab224990, Zm00037ab257430, Zm00037ab261550, Zm00037ab283950, Zm00037ab358170, Zm00037ab380120, Zm00037ab417630, Zm00037ab430550, Zm00037ab435910
7. a (1→4)-α-D-glucan => a (1,6)-α-D-glucosyl-(1,4)-α-glucan (EC 2.4.1.18; RXN-14371)
   no enzyme is linked to this step in the database
8. n (1,6)-α-D-glucosyl-(1,4)-α-glucan + n H2O => n maltooligosaccharide + n (1,6)-α-D-glucosyl-(1,4)-α-glucan (EC 3.2.1.68; RXN-14380)
   enzyme: isoamylase, encoded by Zm00037ab052680, Zm00037ab086550, Zm00037ab101230, Zm00037ab161050, Zm00037ab164670, Zm00037ab175480, Zm00037ab181620, Zm00037ab181630, Zm00037ab204160, Zm00037ab240620, Zm00037ab252010, Zm00037ab291790, Zm00037ab319860, Zm00037ab329480, Zm00037ab419610
9. n (1,6)-α-D-glucosyl-(1,4)-α-glucan => n amylopectin (RXN-14374; location: chloroplast stroma)
   no enzyme is linked to this step in the database
10. ADP-α-D-glucose + n (1→4)-α-D-glucan => ADP + n α-amylose (EC 2.4.1.242; RXN-14378)
   enzyme: NDP-glucose--starch glucosyltransferase, encoded by Zm00037ab000070, Zm00037ab018810, Zm00037ab054970, Zm00037ab054990, Zm00037ab275660, Zm00037ab310080, Zm00037ab382280
   follows step 6
11. n α-amylose => n amylopectin (EC 2.4.1.18; RXN-14372)
   enzyme: 1,4-alpha-glucan branching enzyme, encoded by Zm00037ab084530, Zm00037ab230890, Zm00037ab245630, Zm00037ab276350, Zm00037ab362050, Zm00037ab375960
12. n amylopectin + α-amylose => n starch (RXN-14373)
   no enzyme is linked to this step in the database
   follows step 10, 9
[sucrose degradation III (sucrose invertase)]
13. sucrose + H2O => β-D-fructofuranose + D-glucopyranose (EC 3.2.1.26, 3.2.1.48; 3.2.1.48-RXN)
   enzyme: beta-fructofuranosidase, encoded by Zm00037ab015400, Zm00037ab067390, Zm00037ab067410, Zm00037ab067420, Zm00037ab075680, Zm00037ab084230, Zm00037ab092100, Zm00037ab131640, Zm00037ab140630, Zm00037ab182420, Zm00037ab183090, Zm00037ab190850, Zm00037ab203010, Zm00037ab212030, Zm00037ab231880, Zm00037ab233390, Zm00037ab245870, Zm00037ab246340, Zm00037ab344570, Zm00037ab413580, Zm00037ab426750, Zm00037ab426760, Zm00037ab432150
14. D-glucopyranose + ATP => D-glucopyranose 6-phosphate + ADP + H+ (EC 2.7.1.1, 2.7.1.2; GLUCOKIN-RXN)
   enzyme: hexokinase, encoded by Zm00037ab077110, Zm00037ab121280, Zm00037ab142270, Zm00037ab154530, Zm00037ab155560, Zm00037ab287870, Zm00037ab289430, Zm00037ab297940, Zm00037ab357910, Zm00037ab367450, Zm00037ab386630, Zm00037ab431680
15. β-D-fructofuranose + ATP => H+ + β-D-fructofuranose 6-phosphate + ADP (EC 2.7.1.4; FRUCTOKINASE-RXN)
   enzyme: fructokinase, encoded by Zm00037ab050410, Zm00037ab145570, Zm00037ab148590, Zm00037ab232990, Zm00037ab264060, Zm00037ab268660, Zm00037ab369790, Zm00037ab376050
   follows step 13

Genes (122): Zm00037ab067900, Zm00037ab158760, Zm00037ab179160, Zm00037ab209030, Zm00037ab300680, Zm00037ab314270, Zm00037ab418810, Zm00037ab177070, Zm00037ab218130, Zm00037ab229260, Zm00037ab239880, Zm00037ab277080, Zm00037ab355440, Zm00037ab059370, Zm00037ab101020, Zm00037ab228970, Zm00037ab319660, Zm00037ab055420, Zm00037ab079770, Zm00037ab160640, Zm00037ab218550, Zm00037ab278700, Zm00037ab310750, Zm00037ab313300, Zm00037ab043250, Zm00037ab056620, Zm00037ab075150, Zm00037ab097570, Zm00037ab122610, Zm00037ab159930, Zm00037ab171100, Zm00037ab177670, Zm00037ab187680, Zm00037ab237130, Zm00037ab301360, Zm00037ab308290, Zm00037ab070250, Zm00037ab157900, Zm00037ab161810, Zm00037ab165350, Zm00037ab193480, Zm00037ab196390, Zm00037ab224990, Zm00037ab257430, Zm00037ab261550, Zm00037ab283950, Zm00037ab358170, Zm00037ab380120, Zm00037ab417630, Zm00037ab430550, Zm00037ab435910, Zm00037ab052680, Zm00037ab086550, Zm00037ab101230, Zm00037ab161050, Zm00037ab164670, Zm00037ab175480, Zm00037ab181620, Zm00037ab181630, Zm00037ab204160, Zm00037ab240620, Zm00037ab252010, Zm00037ab291790, Zm00037ab319860, Zm00037ab329480, Zm00037ab419610, Zm00037ab000070, Zm00037ab018810, Zm00037ab054970, Zm00037ab054990, Zm00037ab275660, Zm00037ab310080, Zm00037ab382280, Zm00037ab084530, Zm00037ab230890, Zm00037ab245630, Zm00037ab276350, Zm00037ab362050, Zm00037ab375960, Zm00037ab015400, Zm00037ab067390, Zm00037ab067410, Zm00037ab067420, Zm00037ab075680, Zm00037ab084230, Zm00037ab092100, Zm00037ab131640, Zm00037ab140630, Zm00037ab182420, Zm00037ab183090, Zm00037ab190850, Zm00037ab203010, Zm00037ab212030, Zm00037ab231880, Zm00037ab233390, Zm00037ab245870, Zm00037ab246340, Zm00037ab344570, Zm00037ab413580, Zm00037ab426750, Zm00037ab426760, Zm00037ab432150, Zm00037ab077110, Zm00037ab121280, Zm00037ab142270, Zm00037ab154530, Zm00037ab155560, Zm00037ab287870, Zm00037ab289430, Zm00037ab297940, Zm00037ab357910, Zm00037ab367450, Zm00037ab386630, Zm00037ab431680, Zm00037ab050410, Zm00037ab145570, Zm00037ab148590, Zm00037ab232990, Zm00037ab264060, Zm00037ab268660, Zm00037ab369790, Zm00037ab376050

Identifier: PWYQT-4466
Sub-pathways: starch biosynthesis; sucrose degradation III (sucrose invertase)
Evidence in the reference record: computational
